Organism: Micromonas pusilla CCMP1545
Source: MpusillaCyc enzyme list, placed on PMN pathways by enzyme name (computationally predicted pathway/genome database)

Reactions in order:
1. chorismate => prephenate (EC 5.4.99.5)
   enzyme: chorismate mutase, encoded by PM.5_332
2. prephenate + L-glutamate <=> L-arogenate + 2-oxoglutarate (EC 2.6.1.79)
   no enzyme is linked to this step in the database
3. L-arogenate + NADP+ => L-tyrosine + CO2 + NADPH (EC 1.3.1.78)
   enzyme: arogenate dehydrogenase, encoded by E_GW1.7.393.1

Genes (2): PM.5_332, E_GW1.7.393.1

The pathway described above is: L-tyrosine biosynthesis II

Identifier: PWY-3461
Synonyms: pretyrosine pathway
Pathway class: L-tyrosine Biosynthesis
Part of: superpathway of L-phenylalanine and L-tyrosine biosynthesis
Linked pathways: chorismate -> chorismate biosynthesis I
Evidence in the reference record: computational

Summary (from the reference record of this pathway):
The three aromatic amino acids, tryptophan, tyrosine, and phenylalanine, derived from the common precursor chorismate, are not only constituents of proteins but also precursors of many secondary metabolites found in plants. There are two possible routes to synthesize tyrosine from the intermediate prephenate: via arogenate by the activity of prephenate aminotransferase or via p-hydroxyphenylpyruvate by the activity of prephenate dehydrogenase. The p-hydroxyphenylpyruvate route has been confirmed in many microorganisms including E.coli and yeast. However, compiling evidence suggests that many plants employ the arogenate route. The alternative p-hydroxyphenylpyruvate route cannot be completely ruled out for plants based on the facts: 1) early studies detected prephenate dehydrogenase activity in mung bean shoots[PMID 4379953], 2) the Arabidopsis arogenate dehydrogenase TyrAAT2 presents a weak prephenate dehydrogenase activity[PMID 12354106], even though the high Km for prephenate and low specific activity of prephenate dehydrogenase reaction indicates the reaction is unlikely physiologically significant. The two alternative routes have been reported co-exist in many other microorganisms. Arogenate is the branch-point and the immediate precursor for the synthesis of both tyrosine and phenylalanine. Arogenate dehydrogenase is the key enzyme channeling arogenate towards tyrosine synthesis. Its activity is strongly feedback inhibited by tyrosine. The Arabidopsis arogenate dehydrogenase is strictly NADP-dependent, whereas the maize enzyme is strictly NAD-dependent[PMID 12354106].
